MapMan bin: Redox homeostasis > thiol-based redox regulation > thioredoxin activities > F-type thioredoxin
Species: Glycine max
Database: MapMan bin assignment (PLAZA 5.0)
Identifier: 10.4.3.1
Parent bin: Redox homeostasis > thiol-based redox regulation > thioredoxin activities

Genes assigned to this bin (1):
- LOC100306555 (uncharacterized LOC100306555)
